Organism: Ananas comosus
Source: PineappleCyc enzyme list, placed on PMN pathways by enzyme name (computationally predicted pathway/genome database)

Reactions in order:
1. geranylgeranyl diphosphate => (-)-ent-copalyl diphosphate (EC 5.5.1.13)
   enzyme: ent-copalyl diphosphate synthase, encoded by Aco018450, Aco024897, Aco014922
2. (-)-ent-copalyl diphosphate => diphosphate + ent-kaurene (EC 4.2.3.19)
   enzyme: ent-kaurene synthase, encoded by Aco008748, Aco028392, Aco006587
3. H+ + ent-kaurene + dioxygen + NADPH => H2O + NADP+ + ent-kaurenol (EC 1.14.13.78)
   enzyme: ent-kaur-16-ene oxidase, encoded by Aco015227
4. ent-kaurenol + NADPH + H+ + dioxygen => ent-kaurenal + NADP+ + 2 H2O (EC 1.14.13.78)
   enzyme: ent-kaurenol 19-dehydrogenase, encoded by Aco015227
5. ent-kaurenal + NADPH + dioxygen => ent-kaur-16-en-19-oate + NADP+ + H2O (EC 1.14.13.78)
   enzyme: ent-kaurenal 19-hydroxylase, encoded by Aco015227
6. H+ + ent-kaur-16-en-19-oate + dioxygen + NADPH => ent-7α-hydroxykaur-16-en-19-oate + H2O + NADP+ (EC 1.14.13.79)
   enzyme: ent-kaurenoate monooxygenase, encoded by Aco005290, Aco001336, Aco017478
7. ent-7α-hydroxykaur-16-en-19-oate + NADPH + H+ + dioxygen => gibberellin A12-aldehyde + NADP+ + 2 H2O (EC 1.14.13.79)
   no enzyme is linked to this step in the database
8. gibberellin A12-aldehyde + NADPH + dioxygen => gibberellin A12 + NADP+ + H2O (EC 1.14.13.79)
   enzyme: GA12-aldehyde monooxygenase, encoded by Aco005290, Aco001336, Aco017478

Genes (10): Aco018450, Aco024897, Aco014922, Aco008748, Aco028392, Aco006587, Aco015227, Aco005290, Aco001336, Aco017478

This is the pathway superpathway of gibberellin GA12 biosynthesis

Identifier: PWY-5053
Pathway class: Gibberellin and Gibberellin Precursor Biosynthesis
Sub-pathways: GA12 biosynthesis; ent-kaurene biosynthesis I
Linked pathways: geranylgeranyl diphosphate -> geranylgeranyl diphosphate biosynthesis
Evidence in the reference record: computational

Summary (from the reference record of this pathway):
Note: The existence of this superpathway in poplar has been computationally predicted. A preliminary review by a curator indicates that the pathway might be relevant in poplar. Most importantly, GA12, which is derived from ent-kaurene, and many of its downstream products have been detected in Populus species [PMID 10888850, 11941469, 11867101, 19228336] and the steps of GA12 biosynthesis appear to be conserved among higher plants [PMID 16236158]. In addition, there is evidence for the transcription of a putative ent-copalyl diphosphate synthase in Populus tremula [PMID 16236158]. Nevertheless, the existence of this pathway in poplar has not been experimentally verified. For more information on the pathway please refer to the corresponding PlantCyc pathway linked to this page and please refer to the component subpathways linked to this pathway.
